Organism: Phycomyces blakesleeanus NRRL 1555(-). Proteins placed by automatic annotation (unreviewed entries).

Sub-pathway: CO(2) and NH(3) from urea (urease route)
Step 1 of 1: urease (EC 3.5.1.5). Genes: PHYBLDRAFT_112632 (A0A162U9R5), PHYBLDRAFT_179628 (A0A167PWA3)
  urea + 2 H2O + H(+) = hydrogencarbonate + 2 NH4(+) [RHEA:20557]

Pathway: urea degradation (nitrogen metabolism) in Phycomyces blakesleeanus NRRL 1555(-).
